MapMan bin: Vesicle trafficking > post-Golgi trafficking > vesicle tethering > RAB-GTPase membrane association > RAB-GTPase geranylgeranyltransferase (RGT) complex > accessory subunit
Species: Musa acuminata
Database: MapMan bin assignment (PLAZA 5.0)
Identifier: 22.3.4.4.1.3
Parent bin: Vesicle trafficking > post-Golgi trafficking > vesicle tethering > RAB-GTPase membrane association > RAB-GTPase geranylgeranyltransferase (RGT) complex

Genes assigned to this bin (1):
- Ma06_g04990
